Tryptophan metabolism - Mesotoga infera
KEGG pathway minf00380
Organism: Mesotoga infera (Prokaryotes > Bacteria > Thermotogota > Mesotoga)
The steps and any description are KEGG's general ones. This genome's genes are matched to them by orthology.
Class: Metabolism > Amino acid metabolism

Reactions:
* L-Formylkynurenine => L-Kynurenine. L-Formylkynurenine + H2O <=> Formate + L-Kynurenine (R01959, EC 3.5.1.9). Catalysed by arylformamidase: MESINF_2577.
* (Indol-3-yl)acetamide => Indole-3-acetate. (Indol-3-yl)acetamide + H2O <=> Indole-3-acetate + Ammonia (R03096, EC 3.5.1.4). Catalysed by amidase: MESINF_0770.
* Formylanthranilate => Anthranilate. Formylanthranilate + H2O <=> Formate + Anthranilate (R00988, EC 3.5.1.9). Catalysed by arylformamidase: MESINF_2577.
* 2-Oxoadipate => Glutaryl-CoA. 2-Oxoadipate + CoA + NAD+ <=> Glutaryl-CoA + CO2 + NADH + H+ (R01933, EC 1.2.1.-). Catalysed by dihydrolipoyl dehydrogenase: MESINF_2674.
* Acetoacetyl-CoA => Acetyl-CoA. 2 Acetyl-CoA <=> CoA + Acetoacetyl-CoA (R00238, EC 2.3.1.9). Catalysed by acetyl-CoA C-acetyltransferase: atoB (MESINF_2507).
* 5-Hydroxy-N-formylkynurenine => 5-Hydroxykynurenine. 5-Hydroxy-N-formylkynurenine + H2O <=> 5-Hydroxykynurenine + Formate (R04911, EC 3.5.1.9). Catalysed by arylformamidase: MESINF_2577.
